Organism: Brachypodium distachyon
Source: MapMan bin assignment (PLAZA 5.0)

Genes assigned to this bin (1):
- LOC100820907 (cytochrome P450 97B2, chloroplastic)

MapMan bin: Secondary metabolism > terpenoids > carotenoid biosynthesis > xanthophylls > carotenoid hydroxylase activities > carotenoid hydroxylase
Identifier: 9.1.6.2.1.4
Parent bin: Secondary metabolism > terpenoids > carotenoid biosynthesis > xanthophylls > carotenoid hydroxylase activities
